A KEGG organism pathway
Organism: Pedobacter endophyticus (Prokaryotes > Bacteria > Bacteroidota > Pedobacter)
Derived from the reference map by orthology, which does not show that the pathway is active here.

## Reaction sequence 1
Step 1: Pyruvate + Thiamin diphosphate => 2-(alpha-Hydroxyethyl)thiamine diphosphate. Pyruvate + Thiamin diphosphate <=> 2-(alpha-Hydroxyethyl)thiamine diphosphate + CO2 (R00014, EC 1.2.4.1). Catalysed by pyruvate dehydrogenase E1 component subunit alpha: pdhA (IZT61_11080); pyruvate dehydrogenase E1 component subunit beta: IZT61_15205.
Step 2: 2-(alpha-Hydroxyethyl)thiamine diphosphate + Enzyme N6-(lipoyl)lysine <=> [Dihydrolipoyllysine-residue acetyltransferase] S-acetyldihydrolipoyllysine + Thiamin diphosphate (R03270, EC 1.2.4.1). Catalysed by pyruvate dehydrogenase E1 component subunit alpha: pdhA; pyruvate dehydrogenase E1 component subunit beta: IZT61_15205.
Step 3: [Dihydrolipoyllysine-residue acetyltransferase] S-acetyldihydrolipoyllysine => Acetyl-CoA + Enzyme N6-(dihydrolipoyl)lysine. Acetyl-CoA + Enzyme N6-(dihydrolipoyl)lysine <=> CoA + [Dihydrolipoyllysine-residue acetyltransferase] S-acetyldihydrolipoyllysine (R02569, EC 2.3.1.12). Catalysed by pyruvate dehydrogenase E2 component (dihydrolipoyllysine-residue acetyltransferase): IZT61_11085.
  Alternative to steps 1-3: Pyruvate => Acetyl-CoA. Pyruvate + CoA + NAD+ <=> Acetyl-CoA + CO2 + NADH + H+ (R00209, EC 1.2.1.104). Catalysed by pyruvate dehydrogenase E1 component subunit alpha: pdhA; pyruvate dehydrogenase E1 component subunit beta: IZT61_15205; dihydrolipoyl dehydrogenase: lpdA (IZT61_05005), lpdA (IZT61_10155); pyruvate dehydrogenase E2 component (dihydrolipoyllysine-residue acetyltransferase): IZT61_11085.
Step 4: Enzyme N6-(dihydrolipoyl)lysine <=> Enzyme N6-(lipoyl)lysine. Enzyme N6-(dihydrolipoyl)lysine + NAD+ <=> Enzyme N6-(lipoyl)lysine + NADH + H+ (R07618, EC 1.8.1.4). Catalysed by dihydrolipoyl dehydrogenase: lpdA.

## Reaction sequence 2
Step 1: Octanoyl-[acp] => [Lipoyl-carrier protein E2]-N6-octanoyl-L-lysine. Octanoyl-[acp] + Lipoyl-carrier protein E2 <=> [Lipoyl-carrier protein E2]-N6-octanoyl-L-lysine + Acyl-carrier protein (R12427, EC 2.3.1.181). Catalysed by lipoyl(octanoyl) transferase: lipB (IZT61_14495).
Step 2: [Lipoyl-carrier protein E2]-N6-octanoyl-L-lysine => Enzyme N6-(dihydrolipoyl)lysine. [Lipoyl-carrier protein E2]-N6-octanoyl-L-lysine + [Fe-S] cluster scaffold protein carrying a [4Fe-4S]2+ cluster + 2 S-Adenosyl-L-methionine + 2 Reduced [2Fe-2S] ferredoxin + 8 H+ <=> Enzyme N6-(dihydrolipoyl)lysine + [Fe-S] cluster scaffold protein + 2 Hydrogen sulfide + 4 Fe2+ + 2 L-Methionine + 2 5'-Deoxyadenosine + 2 Oxidized [2Fe-2S] ferredoxin (R12423, EC 2.8.1.8). Catalysed by lipoyl synthase: lipA (IZT61_17215).
Step 3: From the substrate of step 1: Octanoyl-[acp] => [Glycine cleavage system H]-N6-octanoyl-L-lysine. Octanoyl-[acp] + Glycine cleavage system H <=> [Glycine cleavage system H]-N6-octanoyl-L-lysine + Acyl-carrier protein (R12428, EC 2.3.1.181). Catalysed by lipoyl(octanoyl) transferase: lipB.
Step 4: [Glycine cleavage system H]-N6-octanoyl-L-lysine => Dihydrolipoylprotein. [Glycine cleavage system H]-N6-octanoyl-L-lysine + [Fe-S] cluster scaffold protein carrying a [4Fe-4S]2+ cluster + 2 S-Adenosyl-L-methionine + 2 Reduced [2Fe-2S] ferredoxin + 8 H+ <=> Dihydrolipoylprotein + [Fe-S] cluster scaffold protein + 2 Hydrogen sulfide + 4 Fe2+ + 2 L-Methionine + 2 5'-Deoxyadenosine + 2 Oxidized [2Fe-2S] ferredoxin (R12424, EC 2.8.1.8). Catalysed by lipoyl synthase: lipA.

## Reaction sequence 3
Step 1: Glycine + Lipoylprotein <=> [Protein]-S8-aminomethyldihydrolipoyllysine + CO2 (R03425, EC 1.4.4.2). Catalysed by glycine cleavage system P protein (glycine dehydrogenase): gcvP (IZT61_09690).
Step 2: [Protein]-S8-aminomethyldihydrolipoyllysine + Tetrahydrofolate <=> Dihydrolipoylprotein + 5,10-Methylenetetrahydrofolate + Ammonia (R04125, EC 2.1.2.10). Catalysed by glycine cleavage system T protein (aminomethyltransferase): gcvT (IZT61_10310).
Step 3: Dihydrolipoylprotein <=> Lipoylprotein. Dihydrolipoylprotein + NAD+ <=> Lipoylprotein + NADH + H+ (R03815, EC 1.8.1.4). Catalysed by dihydrolipoyl dehydrogenase: lpdA.
Step 4: From the substrate of step 2: Glycine + Tetrahydrofolate => Ammonia + 5,10-Methylenetetrahydrofolate. Glycine + Tetrahydrofolate + NAD+ <=> 5,10-Methylenetetrahydrofolate + Ammonia + CO2 + NADH + H+ (R01221, EC 1.4.1.27). Catalysed by glycine cleavage system P protein (glycine dehydrogenase): gcvP; dihydrolipoyl dehydrogenase: lpdA; glycine cleavage system T protein (aminomethyltransferase): gcvT; glycine cleavage system H protein: gcvH (IZT61_15055).

## Further reactions
  2-Oxoglutarate + Thiamin diphosphate => 3-Carboxy-1-hydroxypropyl-ThPP. 2-Oxoglutarate + Thiamin diphosphate <=> 3-Carboxy-1-hydroxypropyl-ThPP + CO2 (R00621, EC 1.2.4.2). Catalysed by 2-oxoglutarate dehydrogenase E1 component: IZT61_15985.
  3-Carboxy-1-hydroxypropyl-ThPP + Enzyme N6-(lipoyl)lysine <=> [Dihydrolipoyllysine-residue succinyltransferase] S-succinyldihydrolipoyllysine + Thiamin diphosphate (R03316, EC 1.2.4.2). Catalysed by 2-oxoglutarate dehydrogenase E1 component: IZT61_15985.
  Links Thiamin diphosphate + 3-Methyl-2-oxobutanoic acid and 2-Methyl-1-hydroxypropyl-ThPP. 3-Methyl-2-oxobutanoic acid + Thiamin diphosphate <=> 2-Methyl-1-hydroxypropyl-ThPP + CO2 (R07599, EC 1.2.4.4). Catalysed by 2-oxoisovalerate dehydrogenase E1 component: IZT61_11265.
  Links 2-Methyl-1-hydroxypropyl-ThPP + Enzyme N6-(lipoyl)lysine and Thiamin diphosphate + [Dihydrolipoyllysine-residue (2-methylpropanoyl)transferase] S-(2-methylpropanoyl)dihydrolipoyllysine. 2-Methyl-1-hydroxypropyl-ThPP + Enzyme N6-(lipoyl)lysine <=> [Dihydrolipoyllysine-residue (2-methylpropanoyl)transferase] S-(2-methylpropanoyl)dihydrolipoyllysine + Thiamin diphosphate (R07600, EC 1.2.4.4). Catalysed by 2-oxoisovalerate dehydrogenase E1 component: IZT61_11265.
  Links Thiamin diphosphate + 4-Methyl-2-oxopentanoate and 3-Methyl-1-hydroxybutyl-ThPP. 4-Methyl-2-oxopentanoate + Thiamin diphosphate <=> 3-Methyl-1-hydroxybutyl-ThPP + CO2 (R07601, EC 1.2.4.4). Catalysed by 2-oxoisovalerate dehydrogenase E1 component: IZT61_11265.
  Links 3-Methyl-1-hydroxybutyl-ThPP + Enzyme N6-(lipoyl)lysine and Thiamin diphosphate + [Dihydrolipoyllysine-residue (2-methylpropanoyl)transferase] S-(3-methylbutanoyl)dihydrolipoyllysine. 3-Methyl-1-hydroxybutyl-ThPP + Enzyme N6-(lipoyl)lysine <=> [Dihydrolipoyllysine-residue (2-methylpropanoyl)transferase] S-(3-methylbutanoyl)dihydrolipoyllysine + Thiamin diphosphate (R07602, EC 1.2.4.4). Catalysed by 2-oxoisovalerate dehydrogenase E1 component: IZT61_11265.
  Links Thiamin diphosphate + (S)-3-Methyl-2-oxopentanoic acid and 2-Methyl-1-hydroxybutyl-ThPP. (S)-3-Methyl-2-oxopentanoic acid + Thiamin diphosphate <=> 2-Methyl-1-hydroxybutyl-ThPP + CO2 (R07603, EC 1.2.4.4). Catalysed by 2-oxoisovalerate dehydrogenase E1 component: IZT61_11265.
  Links 2-Methyl-1-hydroxybutyl-ThPP + Enzyme N6-(lipoyl)lysine and Thiamin diphosphate + [Dihydrolipoyllysine-residue (2-methylpropanoyl)transferase] S-(2-methylbutanoyl)dihydrolipoyllysine. 2-Methyl-1-hydroxybutyl-ThPP + Enzyme N6-(lipoyl)lysine <=> [Dihydrolipoyllysine-residue (2-methylpropanoyl)transferase] S-(2-methylbutanoyl)dihydrolipoyllysine + Thiamin diphosphate (R07604, EC 1.2.4.4). Catalysed by 2-oxoisovalerate dehydrogenase E1 component: IZT61_11265.
  [Dihydrolipoyllysine-residue succinyltransferase] S-glutaryldihydrolipoyllysine => Enzyme N6-(dihydrolipoyl)lysine + Glutaryl-CoA. Glutaryl-CoA + Enzyme N6-(dihydrolipoyl)lysine <=> CoA + [Dihydrolipoyllysine-residue succinyltransferase] S-glutaryldihydrolipoyllysine (R02571, EC 2.3.1.61). Catalysed by 2-oxoglutarate dehydrogenase E2 component (dihydrolipoamide succinyltransferase): odhB (IZT61_15990), IZT61_00955.
  [Dihydrolipoyllysine-residue succinyltransferase] S-succinyldihydrolipoyllysine => Succinyl-CoA + Enzyme N6-(dihydrolipoyl)lysine. Succinyl-CoA + Enzyme N6-(dihydrolipoyl)lysine <=> CoA + [Dihydrolipoyllysine-residue succinyltransferase] S-succinyldihydrolipoyllysine (R02570, EC 2.3.1.61). Catalysed by 2-oxoglutarate dehydrogenase E2 component (dihydrolipoamide succinyltransferase): odhB, IZT61_00955.

The pathway described above: Lipoic acid metabolism - Pedobacter endophyticus
KEGG pathway pex00785
Class: Metabolism > Metabolism of cofactors and vitamins

## Modules complete in this genome
  Glycine cleavage system (M00621)
  Pyruvate oxidation, pyruvate => acetyl-CoA (M00307)
  Lipoic acid biosynthesis, plants and bacteria, octanoyl-ACP => dihydrolipoyl-E2/H (M00881)
